LPS lipid A biosynthesis in Sphingomonas xanthus

Class: Bacterial outer membrane biogenesis. Proteins placed by automatic annotation (unreviewed entries).

Member: UDP-N-acetylglucosamine diphosphorylase (EC 2.7.7.23); glucosamine-1-phosphate N-acetyltransferase (EC 2.3.1.157). Genes: glmU (FMM02_02355, A0A516IQ63)
  N-acetyl-alpha-D-glucosamine 1-phosphate + UTP + H(+) = UDP-N-acetyl-alpha-D-glucosamine + diphosphate [RHEA:13509]
  alpha-D-glucosamine 1-phosphate + acetyl-CoA = N-acetyl-alpha-D-glucosamine 1-phosphate + CoA + H(+) [RHEA:13725]
